Pathway: beta-Lactam resistance - Myroides odoratus
KEGG pathway moa01501
Organism: Myroides odoratus (Prokaryotes > Bacteria > Bacteroidota > Myroides)
The steps and any description are KEGG's general ones. This genome's genes are matched to them by orthology.
Class: Human Diseases > Drug resistance: antimicrobial

## Interactions and regulation (reference wiring, genes placed by orthology)
  Key: -> activation, -| inhibition, => induced expression, =| repressed expression, --- binding, -+- dissociation, ..> indirect effect, -/- lost interaction, ... state change.
  blaTUS -| beta-Lactam antibiotics
  beta-Lactam antibiotics -| I6I89_16245 [mrcA]; mrdA; I6I89_00165 [ftsI]; the complex of I6I89_05675 [acrA] group (I6I89_05675 [acrA], I6I89_06425 [acrA], I6I89_08415 [acrA], I6I89_11120 [acrA], I6I89_11585 [acrA], I6I89_14450 [acrA], I6I89_18405 [acrA]) + I6I89_05485 [tolC] group (I6I89_05485 [tolC], I6I89_14100 [tolC], I6I89_18065 [tolC], I6I89_14445 [tolC])
  beta-Lactam antibiotics -> I6I89_12040 [oppB] (indirect effect)
  beta-Lactam antibiotics -> I6I89_17440 [blaR1]
  I6I89_17440 [blaR1] -| I6I89_17435 [blaI]/I6I89_15015 [blaI]

## Genes
  I6I89_12040: ABC transporter permease [K15581]
  I6I89_17440: peptidase M56 [K02172]
  I6I89_17435: BlaI/MecI/CopY family transcriptional regulator [K02171]
  I6I89_15015: BlaI/MecI/CopY family transcriptional regulator [K02171]
  I6I89_05675: efflux RND transporter periplasmic adaptor subunit [K03585]
  I6I89_06425: efflux RND transporter periplasmic adaptor subunit [K03585]
  I6I89_08415: efflux RND transporter periplasmic adaptor subunit [K03585]
  I6I89_11120: efflux RND transporter periplasmic adaptor subunit [K03585]
  I6I89_11585: efflux RND transporter periplasmic adaptor subunit [K03585]
  I6I89_14450: efflux RND transporter periplasmic adaptor subunit [K03585]
  I6I89_18405: efflux RND transporter periplasmic adaptor subunit [K03585]
  I6I89_05485: TolC family protein [K12340]
  I6I89_14100: TolC family protein [K12340]
  I6I89_18065: TolC family protein [K12340]
  I6I89_14445: TolC family protein [K12340]
  I6I89_16245: PBP1A family penicillin-binding protein [K05366; EC 2.4.99.28, 3.4.16.4]
  mrdA (I6I89_13795): penicillin-binding protein 2 [K05515; EC 3.4.16.4]
  I6I89_00165: transpeptidase family protein [K03587; EC 3.4.16.4]
  blaTUS (I6I89_17730): TUS family subclass B1 metallo-beta-lactamase [K17837; EC 3.5.2.6]
